Organism: Vaccinium macrocarpon
Source: MapMan bin assignment (PLAZA 5.0)

Genes assigned to this bin (1):
- vmacro20682

MapMan bin: RNA processing > organelle machinery > RNA modification > C-to-U RNA editing > PPR-type RNA editing factor activities > RNA editing factor (CRR21)
Identifier: 16.11.3.3.4.44
Parent bin: RNA processing > organelle machinery > RNA modification > C-to-U RNA editing > PPR-type RNA editing factor activities
